Organism: Methylorubrum rhodinum. Proteins placed by automatic annotation (unreviewed entries).

Sub-pathway: thiamine phosphate from 4-amino-2-methyl-5-diphosphomethylpyrimidine and 4-methyl-5-(2-phosphoethyl)-thiazole
Step 1 of 1: thiamine phosphate synthase (EC 2.5.1.3). Genes: thiE (HNR00_005101, A0A840ZPZ5)
  2-[(2R,5Z)-2-carboxy-4-methylthiazol-5(2H)-ylidene]ethyl phosphate + 4-amino-2-methyl-5-(diphosphooxymethyl)pyrimidine + 2 H(+) = thiamine phosphate + CO2 + diphosphate [RHEA:47844]
  4-methyl-5-(2-phosphooxyethyl)-thiazole + 4-amino-2-methyl-5-(diphosphooxymethyl)pyrimidine + H(+) = thiamine phosphate + diphosphate [RHEA:22328]
  2-(2-carboxy-4-methylthiazol-5-yl)ethyl phosphate + 4-amino-2-methyl-5-(diphosphooxymethyl)pyrimidine + 2 H(+) = thiamine phosphate + CO2 + diphosphate [RHEA:47848]
Step 1 of 1: thiamine phosphate synthase (EC 2.5.1.3). Genes: thiE (HNR00_003879, A0A840ZP84)
  2-[(2R,5Z)-2-carboxy-4-methylthiazol-5(2H)-ylidene]ethyl phosphate + 4-amino-2-methyl-5-(diphosphooxymethyl)pyrimidine + 2 H(+) = thiamine phosphate + CO2 + diphosphate [RHEA:47844]
  2-(2-carboxy-4-methylthiazol-5-yl)ethyl phosphate + 4-amino-2-methyl-5-(diphosphooxymethyl)pyrimidine + 2 H(+) = thiamine phosphate + CO2 + diphosphate [RHEA:47848]
  4-methyl-5-(2-phosphooxyethyl)-thiazole + 4-amino-2-methyl-5-(diphosphooxymethyl)pyrimidine + H(+) = thiamine phosphate + diphosphate [RHEA:22328]

Sub-pathway: thiamine diphosphate from thiamine phosphate
Step 1 of 1: thiamine-phosphate kinase (EC 2.7.4.16). Genes: thiL (HNR00_001499, A0A840ZGA6)
  thiamine phosphate + ATP = thiamine diphosphate + ADP [RHEA:15913]

Not placed at a step:
Member: phosphomethylpyrimidine synthase (EC 4.1.99.17). Genes: thiC (HNR00_003997, A0A840ZQF2)
  5-amino-1-(5-phospho-beta-D-ribosyl)imidazole + S-adenosyl-L-methionine = 4-amino-2-methyl-5-(phosphooxymethyl)pyrimidine + CO + 5'-deoxyadenosine + formate + L-methionine + 3 H(+) [RHEA:24840]
Member: thiazole synthase (EC 2.8.1.10). Genes: thiG (HNR00_005100, A0A840ZU28)
  [ThiS sulfur-carrier protein]-C-terminal-Gly-aminoethanethioate + 2-iminoacetate + 1-deoxy-D-xylulose 5-phosphate = [ThiS sulfur-carrier protein]-C-terminal Gly-Gly + 2-[(2R,5Z)-2-carboxy-4-methylthiazol-5(2H)-ylidene]ethyl phosphate + 2 H2O + H(+) [RHEA:26297]
Other members. Genes: HNR00_003878 (A0A840ZM81), HNR00_005098 (A0A840ZQD5)

Pathway: thiamine diphosphate biosynthesis (cofactor biosynthesis) in Methylorubrum rhodinum.
